Glutathione metabolism in Marinobacter vinifirmus

Class: Sulfur metabolism. Proteins placed by automatic annotation (unreviewed entries).

Member: glutathione gamma-glutamate hydrolase (EC 3.4.19.13); gamma-glutamyltransferase (EC 2.3.2.2). Genes: B9Q17_17230 (A0A7Z1DU05)
  an S-substituted glutathione + H2O = an S-substituted L-cysteinylglycine + L-glutamate [RHEA:59468]
  an N-terminal (5-L-glutamyl)-[peptide] + an alpha-amino acid = 5-L-glutamyl amino acid + an N-terminal L-alpha-aminoacyl-[peptide] [RHEA:23904]
  glutathione + H2O = L-cysteinylglycine + L-glutamate [RHEA:28807]
